# Gardnerella sp. DNF00038

Carbohydrate-active enzymes of this genome, by CAZy family (locus or protein name [GenBank protein]).
Taxonomy ID: 2749041
Lineage: cellular organisms; Bacteria; Bacillati; Actinomycetota; Actinomycetes; Bifidobacteriales; Bifidobacteriaceae; Gardnerella; unclassified Gardnerella
Glycoside Hydrolases (GH) in 26 proteins; GlycosylTransferases (GT) in 14 proteins; Carbohydrate Esterases (CE) in 1 proteins; Carbohydrate-Binding Modules (CBM) in 8 proteins

GH2
  HXT19_06420 [XQU38065.1]
  HXT19_05370 [XQU37881.1]
GH13
  HXT19_00455 [XQU36997.1]
  HXT19_00550 [XQU37015.1]
  HXT19_05620 [XQU38144.1]
  HXT19_02140 [XQU38110.1]
  HXT19_00355 [XQU36981.1]
GH13+CBM25+CBM41+CBM41+CBM48+GH13
  HXT19_05240 (PulA) [XQU38142.1]
GH20
  HXT19_03780 [XQU37591.1]
GH25
  HXT19_05220 [XQU37854.1]
GH29
  HXT19_06425 [XQU38066.1]
GH31
  HXT19_01520 [XQU37188.1]
GH33
  HXT19_00265 [XQU36964.1]
  HXT19_04165 [XQU38129.1]
GH38
  HXT19_03820 [XQU37599.1]
GH43
  HXT19_05280 [XQU37864.1]
GH65
  HXT19_05385 [XQU37884.1]
GH77
  HXT19_00520 (MalQ) [XQU37009.1]
  HXT19_05585 (MalQ) [XQU37923.1]
GH111
  HXT19_06430 [XQU38067.1]
GH185
  HXT19_05010 [XQU37819.1]
GHnc
  HXT19_01355 [XQU37159.1]
GT2
  HXT19_01445 [XQU37173.1]
  HXT19_01335 [XQU37156.1]
  HXT19_01305 [XQU37151.1]
  HXT19_03495 [XQU37538.1]
  HXT19_01330 [XQU37155.1]
  HXT19_01315 [XQU38099.1]
GT4
  HXT19_01965 [XQU37265.1]
GT28
  HXT19_01620 [XQU37205.1]
GT35
  HXT19_00115 [XQU36938.1]
GT51
  HXT19_01250 [XQU37140.1]
  HXT19_00635 [XQU37031.1]
GT119
  HXT19_00065 [XQU36928.1]
  HXT19_01615 [XQU37204.1]
GTnc
  HXT19_04230 [XQU37673.1]
CE9
  HXT19_00255 (NagA) [XQU36962.1]
CBM34+GH13
  HXT19_03885 [XQU37612.1]
CBM48+GH13
  HXT19_00530 (PulA) [XQU37011.1]
  HXT19_02085 (GlgX) [XQU37287.1]
  HXT19_04195 (GlgB) [XQU37667.1]
CBM50
  HXT19_01560 [XQU37195.1]